L-phenylalanine biosynthesis in Streptomyces agglomeratus

Class: Amino-acid biosynthesis. Proteins placed by automatic annotation (unreviewed entries).

Sub-pathway: phenylpyruvate from prephenate
Step 1 of 1: prephenate dehydratase (EC 4.2.1.51). Genes: AS594_17860 (A0A1E5P9R1)
  prephenate + H(+) = 3-phenylpyruvate + CO2 + H2O [RHEA:21648]
